Acarbose and validamycin biosynthesis - Streptomyces goshikiensis
KEGG pathway sgk00525
Organism: Streptomyces goshikiensis (Prokaryotes > Bacteria > Actinomycetota > Streptomyces)
Genes are placed on KEGG's reference pathway by orthology. The organism may not use every step.
Class: Metabolism > Biosynthesis of other secondary metabolites

Reactions
- alpha-D-Sedoheptulopyranose 7-phosphate => 2-epi-5-epi-Valiolone. alpha-D-Sedoheptulopyranose 7-phosphate <=> 2-epi-5-epi-Valiolone + Orthophosphate (R10937, EC 4.2.3.152). Catalysed by 2-epi-5-epi-valiolone synthase: PET44_31000.
- D-Glucose 1-phosphate => dTDP-glucose. dTTP + D-Glucose 1-phosphate <=> Diphosphate + dTDP-glucose (R02328, EC 2.7.7.24). Catalysed by glucose-1-phosphate thymidylyltransferase: rfbA (PET44_28315), PET44_03360.
- dTDP-glucose => dTDP-4-oxo-6-deoxy-D-glucose. dTDP-glucose <=> dTDP-4-oxo-6-deoxy-D-glucose + H2O (R06513, EC 4.2.1.46). Catalysed by dTDP-glucose 4,6-dehydratase: rfbB (PET44_28310), PET44_35125.

Compounds on the reference map, across all species
D-Glucose 1-phosphate; dTDP-glucose; dTDP-4-amino-4,6-dideoxy-D-glucose; Acarbose; dTDP-4-oxo-6-deoxy-D-glucose; Validamycin A; 2-epi-5-epi-Valiolone; 2-epi-5-epi-Valiolone 7-phosphate; 5-epi-Valiolone 7-phosphate; 5-epi-Valiolone; 2-Keto-5-epi-valiolone; Valienone; Valienone 7-phosphate; Salbostatin; Cetoniacytone A; Validoxylamine A; alpha-D-Sedoheptulopyranose 7-phosphate; Acarbose 7IV-phosphate; 5-epi-Valiolol 7-phosphate; 1-epi-Valienol 7-phosphate; 1,7-Diphospho-1-epi-valienol; NDP-1-epi-valienol 7-phosphate; dTDP-acarviose-7-phosphate; 1-epi-Valienol 1-phosphate; NDP-1-epi-valienol; Salbostatin 6'-phosphate; Validamine 7-phosphate; Validone 7-phosphate; Validoxylamine A 7'-phosphate; 2-Amino-5-epi-valiolone; 2-Aminovalienone; Cetoniacytone B; Validamycin B; Valienol 1-phosphate; GDP-valienol; Valienol 7-phosphate

Related pathways
- Pentose phosphate pathway; Amino sugar and nucleotide sugar metabolism
